Fatty acid oxidation in Escherichia coli Mt1B1
Subsystem of AGORA2 Escherichia coli Mt1B1, a genome-scale metabolic model of Escherichia coli Mt1B1, version 2.01. It holds 10 reactions and 9 genes.

reaction | equation | compartment | EC | gene rule | PMID
acetyl-CoA C-acyltransferase (butanoyl-CoA) (r) | Acetyl-CoA + Butanoyl-CoA <-> 3-Oxohexanoyl-CoA + CoA | cytosol | 2.3.1.16 | (Escherichia_coli_Mt1B1__.RAST.CDS.584 or Escherichia_coli_Mt1B1__.RAST.CDS.2438 or Escherichia_coli_Mt1B1__.RAST.CDS.2318) or (Escherichia_coli_Mt1B1__.RAST.CDS.2438 or Escherichia_coli_Mt1B1__.RAST.CDS.2318 or Escherichia_coli_Mt1B1__.RAST.CDS.584 or Escherichia_coli_Mt1B1__.RAST.CDS.1848) | -
acetyl-CoA C-acyltransferase (hexanoyl-CoA) (r) | Acetyl-CoA + Hexanoyl-CoA (n-C6:0CoA) <-> 3-Oxooctanoyl-CoA + CoA | cytosol | 2.3.1.16 | Escherichia_coli_Mt1B1__.RAST.CDS.584 or Escherichia_coli_Mt1B1__.RAST.CDS.2438 or Escherichia_coli_Mt1B1__.RAST.CDS.2318 | -
acetyl-CoA C-acyltransferase (octanoyl-CoA) (r) | Acetyl-CoA + Octanoyl-CoA (n-C8:0CoA) <-> 3-Oxodecanoyl-CoA + CoA | cytosol | 2.3.1.16 | Escherichia_coli_Mt1B1__.RAST.CDS.2318 or Escherichia_coli_Mt1B1__.RAST.CDS.2438 or Escherichia_coli_Mt1B1__.RAST.CDS.584 | -
acetyl-CoA C-acyltransferase (decanoyl-CoA) (r) | Acetyl-CoA + Decanoyl-CoA (n-C10:0CoA) <-> 3-Oxododecanoyl-CoA + CoA | cytosol | 2.3.1.16 | Escherichia_coli_Mt1B1__.RAST.CDS.2318 or Escherichia_coli_Mt1B1__.RAST.CDS.2438 or Escherichia_coli_Mt1B1__.RAST.CDS.584 | -
acetyl-CoA C-acyltransferase (dodecanoyl-CoA) (r) | Acetyl-CoA + Dodecanoyl-CoA (n-C12:0CoA) <-> 3-Oxotetradecanoyl-CoA + CoA | cytosol | 2.3.1.16 | Escherichia_coli_Mt1B1__.RAST.CDS.584 or Escherichia_coli_Mt1B1__.RAST.CDS.2318 or Escherichia_coli_Mt1B1__.RAST.CDS.2438 | -
acetyl-CoA C-acyltransferase (tetradecanoyl-CoA) (r) | Acetyl-CoA + Tetradecanoyl-CoA (n-C14:0CoA) <-> 3-oxopalmitoyl-CoA(4-) + CoA | cytosol | 2.3.1.16 | Escherichia_coli_Mt1B1__.RAST.CDS.584 or Escherichia_coli_Mt1B1__.RAST.CDS.2318 or Escherichia_coli_Mt1B1__.RAST.CDS.2438 | -
Acetyl Coenzyme A Acp Transacylase | acyl carrier protein + Acetyl-CoA <-> Acetyl-ACP + CoA | cytosol | 2.3.1.38 | Escherichia_coli_Mt1B1__.RAST.CDS.3646 and Escherichia_coli_Mt1B1__.RAST.CDS.3642 | -
Butyrobetainyl-CoA conversion to crotonobetainyl-CoA | gamma-butyrobetainyl-CoA + NAD+ <-> crotonobetainyl-CoA + H+ + NADH | cytosol | - | - | -
crotonobetainyl-CoA: carnitine CoA transferase | L-Carnitine + crotonobetainyl-CoA <-> L-Carnitinyl-CoA + crotonobetaine | cytosol | 2.8.3.21 | Escherichia_coli_Mt1B1__.RAST.CDS.4812 | -
Malonyl Coenzyme A-Acp Transacylase | acyl carrier protein + Malonyl-CoA <-> CoA + Malonyl-[acyl-carrier protein] | cytosol | 2.3.1.85 | Escherichia_coli_Mt1B1__.RAST.CDS.2695 or Escherichia_coli_Mt1B1__.RAST.CDS.3645 | -

Genes: Escherichia_coli_Mt1B1__.RAST.CDS.584, Escherichia_coli_Mt1B1__.RAST.CDS.2438, Escherichia_coli_Mt1B1__.RAST.CDS.2318, Escherichia_coli_Mt1B1__.RAST.CDS.1848, Escherichia_coli_Mt1B1__.RAST.CDS.3646, Escherichia_coli_Mt1B1__.RAST.CDS.3642, Escherichia_coli_Mt1B1__.RAST.CDS.4812, Escherichia_coli_Mt1B1__.RAST.CDS.2695, Escherichia_coli_Mt1B1__.RAST.CDS.3645